Base excision repair - Oligella urethralis
KEGG pathway our03410
Organism: Oligella urethralis (Prokaryotes > Bacteria > Betaproteobacteria > Oligella)
Projected from a reference pathway through KEGG orthologs, so not all of it need apply to this organism.
Class: Genetic Information Processing > Replication and repair

Base excision repair (BER) is the predominant DNA damage repair pathway for the processing of small base lesions, derived from oxidation and alkylation damages. BER is normally defined as DNA repair initiated by lesion-specific DNA glycosylases and completed by either of the two sub-pathways: short-patch BER where only one nucleotide is replaced and long-patch BER where 2-13 nucleotides are replaced. Each sub-pathway of BER relies on the formation of protein complexes that assemble at the site of the DNA lesion and facilitate repair in a coordinated fashion. This process of complex formation appears to provide an increase in specificity and efficiency to the BER pathway, thereby facilitating the maintenance of genome integrity by preventing the accumulation of highly toxic repair intermediates.

## Genes
nth (CEQ07_08085): endonuclease III [K10773; EC 3.2.2.-, 4.2.99.18]
CEQ07_05010: uracil-DNA glycosylase [K03648; EC 3.2.2.27]
mutY (CEQ07_01765): A/G-specific adenine glycosylase [K03575; EC 3.2.2.31]
CEQ07_09695: bifunctional DNA-formamidopyrimidine glycosylase/DNA-(apurinic or apyrimidinic site) lyase [K10563; EC 3.2.2.23, 4.2.99.18]
CEQ07_07740: DNA-3-methyladenine glycosylase 2 family protein [K01247; EC 3.2.2.21]
CEQ07_06355: hypothetical protein [K21929; EC 3.2.2.27]
xth (CEQ07_01675): exodeoxyribonuclease III [K01142; EC 3.1.11.2]
xth (CEQ07_07580): exodeoxyribonuclease III [K01142; EC 3.1.11.2]
CEQ07_07010: DNA polymerase I [K02335; EC 2.7.7.7]
recJ (CEQ07_04935): single-stranded-DNA-specific exonuclease RecJ [K07462; EC 3.1.-.-]
ligA (CEQ07_06325): DNA ligase [K01972; EC 6.5.1.2]
